Organism: Paenarthrobacter aurescens. Proteins placed by automatic annotation (unreviewed entries).

Sub-pathway: ppGpp from GTP
Step 1 of 2: GTP diphosphokinase (EC 2.7.6.5). Genes: relA (AAU01_21440, A0A4Y3NL04)
  GTP + ATP = guanosine 3'-diphosphate 5'-triphosphate + AMP [RHEA:22088]

Pathway: ppGpp biosynthesis (purine metabolism) in Paenarthrobacter aurescens.
